Alginate biosynthesis in Amycolatopsis lurida NRRL 2430

Class: Glycan biosynthesis. Proteins placed by automatic annotation (unreviewed entries).

Other members. Genes: BB31_14425 (A0A2P2FVL1), BB31_11715 (A0A2P2FWD8)
